Adenosylcobalamin biosynthesis in Methylogaea oryzae

Class: Cofactor biosynthesis. Proteins placed by automatic annotation (unreviewed entries).

Sub-pathway: cob(II)yrinate a,c-diamide from sirohydrochlorin (anaerobic route)
Step 6 of 10: cobalt-precorrin-5B (C(1))-methyltransferase (EC 2.1.1.195). Genes: cbiD (MoryE10_23670, A0A8D5AL53)
  Co-precorrin-5B + S-adenosyl-L-methionine = Co-precorrin-6A + S-adenosyl-L-homocysteine [RHEA:26285]

Sub-pathway: adenosylcobalamin from cob(II)yrinate a,c-diamide
Step 5 of 7: adenosylcobinamide-phosphate guanylyltransferase (EC 2.7.7.62); adenosylcobinamide kinase (EC 2.7.1.156). Genes: cobU (MoryE10_11220, A0A8D5AJX6)
  adenosylcob(III)inamide phosphate + GTP + H(+) = adenosylcob(III)inamide-GDP + diphosphate [RHEA:22712]
  adenosylcob(III)inamide + GTP = adenosylcob(III)inamide phosphate + GDP + H(+) [RHEA:15765]
  adenosylcob(III)inamide + ATP = adenosylcob(III)inamide phosphate + ADP + H(+) [RHEA:15769]
Step 7 of 7: adenosylcobinamide-GDP ribazoletransferase (EC 2.7.8.26). Genes: cobS (MoryE10_11250, A0A8D4VPY4)
  alpha-ribazole 5'-phosphate + adenosylcob(III)inamide-GDP = adenosylcob(III)alamin 5'-phosphate + GMP + H(+) [RHEA:23560]
  alpha-ribazole + adenosylcob(III)inamide-GDP = adenosylcob(III)alamin + GMP + H(+) [RHEA:16049]

Sub-pathway: precorrin-2 from uroporphyrinogen III
Step 1 of 1: uroporphyrinogen-III C-methyltransferase (EC 2.1.1.107); precorrin-2 dehydrogenase (EC 1.3.1.76); sirohydrochlorin ferrochelatase (EC 4.99.1.4). Genes: cysG (MoryE10_20420, A0A8D4VPL0)
  uroporphyrinogen III + 2 S-adenosyl-L-methionine = precorrin-2 + 2 S-adenosyl-L-homocysteine + H(+) [RHEA:32459]
  precorrin-2 + NAD(+) = sirohydrochlorin + NADH + 2 H(+) [RHEA:15613]
  siroheme + 2 H(+) = sirohydrochlorin + Fe(2+) [RHEA:24360]

Not placed at a step:
Other members. Genes: cobD (MoryE10_11260, A0A8D4VMF0), MoryE10_23690 (A0A8D4VPN7), MoryE10_23630 (A0A8D4VSH8), cobQ (MoryE10_11210, A0A8D5ALV9)
